Organism: Moschus moschiferus. Proteins placed by automatic annotation (unreviewed entries).

Sub-pathway: acetoacetate from (S)-3-hydroxy-3-methylglutaryl-CoA
Step 1 of 1: hydroxymethylglutaryl-CoA lyase (EC 4.1.3.4). Genes: ENSMMSG00000008212.1 (A0A8C6D6W2), HMGCLL1 (A0A8C6EAY7), ENSMMSG00000020463.1 (A0A8C6EBE3)
  (3S)-3-hydroxy-3-methylglutaryl-CoA = acetoacetate + acetyl-CoA [RHEA:24404]

Pathway: (S)-3-hydroxy-3-methylglutaryl-CoA degradation (metabolic intermediate metabolism) in Moschus moschiferus.
